Regulon: GSVIVG01009273001 targets (part 2 of 4)
Species: Vitis vinifera
Database: PlantRegMap
Method: promoter scan with the factor's binding motif, no further support

Genes with the motif in their promoter, continued:
GSVIVG01011413001, GSVIVG01011415001, GSVIVG01011420001, GSVIVG01011436001, GSVIVG01011451001, GSVIVG01011462001, GSVIVG01011465001, GSVIVG01011467001, GSVIVG01011470001, GSVIVG01011471001, GSVIVG01011473001, GSVIVG01011476001, GSVIVG01011478001, GSVIVG01011482001, GSVIVG01011487001, GSVIVG01011491001, GSVIVG01011503001, GSVIVG01011505001, GSVIVG01011507001, GSVIVG01011508001, GSVIVG01011543001, GSVIVG01011562001, GSVIVG01011565001, GSVIVG01011569001, GSVIVG01011587001,
GSVIVG01011589001, GSVIVG01011592001, GSVIVG01011601001, GSVIVG01011609001, GSVIVG01011612001, GSVIVG01011616001, GSVIVG01011620001, GSVIVG01011622001, GSVIVG01011625001, GSVIVG01011629001, GSVIVG01011634001, GSVIVG01011635001, GSVIVG01011647001, GSVIVG01011652001, GSVIVG01011659001, GSVIVG01011660001, GSVIVG01011663001, GSVIVG01011664001, GSVIVG01011665001, GSVIVG01011677001, GSVIVG01011678001, GSVIVG01011679001, GSVIVG01011682001, GSVIVG01011701001, GSVIVG01011704001,
GSVIVG01011706001, GSVIVG01011707001, GSVIVG01011711001, GSVIVG01011712001, GSVIVG01011737001, GSVIVG01011740001, GSVIVG01011744001, GSVIVG01011751001, GSVIVG01011753001, GSVIVG01011754001, GSVIVG01011755001, GSVIVG01011757001, GSVIVG01011764001, GSVIVG01011768001, GSVIVG01011773001, GSVIVG01011778001, GSVIVG01011780001, GSVIVG01011788001, GSVIVG01011801001, GSVIVG01011803001, GSVIVG01011808001, GSVIVG01011819001, GSVIVG01011821001, GSVIVG01011822001, GSVIVG01011823001,
GSVIVG01011824001, GSVIVG01011835001, GSVIVG01011838001, GSVIVG01011842001, GSVIVG01011843001, GSVIVG01011857001, GSVIVG01011861001, GSVIVG01011863001, GSVIVG01011867001, GSVIVG01011868001, GSVIVG01011872001, GSVIVG01011877001, GSVIVG01011878001, GSVIVG01011879001, GSVIVG01011886001, GSVIVG01011889001, GSVIVG01011891001, GSVIVG01011892001, GSVIVG01011893001, GSVIVG01011898001, GSVIVG01011899001, GSVIVG01011903001, GSVIVG01011911001, GSVIVG01011912001, GSVIVG01011913001,
GSVIVG01011916001, GSVIVG01011919001, GSVIVG01011929001, GSVIVG01011936001, GSVIVG01011942001, GSVIVG01011943001, GSVIVG01011947001, GSVIVG01011950001, GSVIVG01011960001, GSVIVG01011976001, GSVIVG01011977001, GSVIVG01011985001, GSVIVG01011998001, GSVIVG01012000001, GSVIVG01012006001, GSVIVG01012019001, GSVIVG01012025001, GSVIVG01012027001, GSVIVG01012031001, GSVIVG01012049001, GSVIVG01012050001, GSVIVG01012055001, GSVIVG01012063001, GSVIVG01012066001, GSVIVG01012068001,
GSVIVG01012094001, GSVIVG01012095001, GSVIVG01012102001, GSVIVG01012104001, GSVIVG01012105001, GSVIVG01012111001, GSVIVG01012114001, GSVIVG01012116001, GSVIVG01012119001, GSVIVG01012121001, GSVIVG01012122001, GSVIVG01012125001, GSVIVG01012131001, GSVIVG01012136001, GSVIVG01012142001, GSVIVG01012145001, GSVIVG01012146001, GSVIVG01012147001, GSVIVG01012148001, GSVIVG01012149001, GSVIVG01012158001, GSVIVG01012159001, GSVIVG01012169001, GSVIVG01012173001, GSVIVG01012183001,
GSVIVG01012185001, GSVIVG01012193001, GSVIVG01012194001, GSVIVG01012196001, GSVIVG01012198001, GSVIVG01012200001, GSVIVG01012203001, GSVIVG01012205001, GSVIVG01012207001, GSVIVG01012209001, GSVIVG01012210001, GSVIVG01012212001, GSVIVG01012213001, GSVIVG01012225001, GSVIVG01012226001, GSVIVG01012227001, GSVIVG01012237001, GSVIVG01012238001, GSVIVG01012240001, GSVIVG01012245001, GSVIVG01012248001, GSVIVG01012255001, GSVIVG01012274001, GSVIVG01012285001, GSVIVG01012305001,
GSVIVG01012332001, GSVIVG01012339001, GSVIVG01012364001, GSVIVG01012389001, GSVIVG01012447001, GSVIVG01012477001, GSVIVG01012479001, GSVIVG01012495001, GSVIVG01012496001, GSVIVG01012514001, GSVIVG01012525001, GSVIVG01012529001, GSVIVG01012536001, GSVIVG01012543001, GSVIVG01012559001, GSVIVG01012604001, GSVIVG01012612001, GSVIVG01012613001, GSVIVG01012620001, GSVIVG01012622001, GSVIVG01012626001, GSVIVG01012640001, GSVIVG01012641001, GSVIVG01012644001, GSVIVG01012649001,
GSVIVG01012654001, GSVIVG01012666001, GSVIVG01012667001, GSVIVG01012669001, GSVIVG01012679001, GSVIVG01012682001, GSVIVG01012686001, GSVIVG01012695001, GSVIVG01012701001, GSVIVG01012710001, GSVIVG01012711001, GSVIVG01012712001, GSVIVG01012713001, GSVIVG01012716001, GSVIVG01012718001, GSVIVG01012724001, GSVIVG01012731001, GSVIVG01012733001, GSVIVG01012762001, GSVIVG01012767001, GSVIVG01012777001, GSVIVG01012778001, GSVIVG01012805001, GSVIVG01012812001, GSVIVG01012823001,
GSVIVG01012827001, GSVIVG01012836001, GSVIVG01012838001, GSVIVG01012845001, GSVIVG01012847001, GSVIVG01012853001, GSVIVG01012858001, GSVIVG01012863001, GSVIVG01012864001, GSVIVG01012869001, GSVIVG01012877001, GSVIVG01012878001, GSVIVG01012890001, GSVIVG01012894001, GSVIVG01012898001, GSVIVG01012918001, GSVIVG01012922001, GSVIVG01012935001, GSVIVG01012947001, GSVIVG01012957001, GSVIVG01012978001, GSVIVG01013023001, GSVIVG01013024001, GSVIVG01013045001, GSVIVG01013051001,
GSVIVG01013055001, GSVIVG01013058001, GSVIVG01013061001, GSVIVG01013072001, GSVIVG01013077001, GSVIVG01013085001, GSVIVG01013097001, GSVIVG01013101001, GSVIVG01013107001, GSVIVG01013113001, GSVIVG01013115001, GSVIVG01013121001, GSVIVG01013127001, GSVIVG01013129001, GSVIVG01013133001, GSVIVG01013135001, GSVIVG01013142001, GSVIVG01013143001, GSVIVG01013144001, GSVIVG01013145001, GSVIVG01013146001, GSVIVG01013156001, GSVIVG01013161001, GSVIVG01013170001, GSVIVG01013173001,
GSVIVG01013176001, GSVIVG01013178001, GSVIVG01013185001, GSVIVG01013191001, GSVIVG01013201001, GSVIVG01013206001, GSVIVG01013225001, GSVIVG01013234001, GSVIVG01013247001, GSVIVG01013266001, GSVIVG01013267001, GSVIVG01013268001, GSVIVG01013275001, GSVIVG01013282001, GSVIVG01013284001, GSVIVG01013285001, GSVIVG01013288001, GSVIVG01013293001, GSVIVG01013329001, GSVIVG01013340001, GSVIVG01013347001, GSVIVG01013352001, GSVIVG01013353001, GSVIVG01013362001, GSVIVG01013363001,
GSVIVG01013364001, GSVIVG01013373001, GSVIVG01013374001, GSVIVG01013375001, GSVIVG01013379001, GSVIVG01013381001, GSVIVG01013382001, GSVIVG01013386001, GSVIVG01013390001, GSVIVG01013394001, GSVIVG01013395001, GSVIVG01013398001, GSVIVG01013399001, GSVIVG01013402001, GSVIVG01013408001, GSVIVG01013418001, GSVIVG01013424001, GSVIVG01013436001, GSVIVG01013446001, GSVIVG01013456001, GSVIVG01013458001, GSVIVG01013460001, GSVIVG01013468001, GSVIVG01013470001, GSVIVG01013471001,
GSVIVG01013477001, GSVIVG01013483001, GSVIVG01013487001, GSVIVG01013488001, GSVIVG01013491001, GSVIVG01013499001, GSVIVG01013534001, GSVIVG01013539001, GSVIVG01013550001, GSVIVG01013555001, GSVIVG01013558001, GSVIVG01013560001, GSVIVG01013563001, GSVIVG01013580001, GSVIVG01013601001, GSVIVG01013604001, GSVIVG01013607001, GSVIVG01013608001, GSVIVG01013615001, GSVIVG01013617001, GSVIVG01013622001, GSVIVG01013627001, GSVIVG01013642001, GSVIVG01013663001, GSVIVG01013666001,
GSVIVG01013668001, GSVIVG01013669001, GSVIVG01013670001, GSVIVG01013675001, GSVIVG01013695001, GSVIVG01013699001, GSVIVG01013702001, GSVIVG01013708001, GSVIVG01013729001, GSVIVG01013732001, GSVIVG01013741001, GSVIVG01013749001, GSVIVG01013761001, GSVIVG01013769001, GSVIVG01013771001, GSVIVG01013773001, GSVIVG01013774001, GSVIVG01013777001, GSVIVG01013781001, GSVIVG01013788001, GSVIVG01013799001, GSVIVG01013805001, GSVIVG01013827001, GSVIVG01013832001, GSVIVG01013839001,
GSVIVG01013844001, GSVIVG01013845001, GSVIVG01013847001, GSVIVG01013855001, GSVIVG01013865001, GSVIVG01013879001, GSVIVG01013901001, GSVIVG01013920001, GSVIVG01013935001, GSVIVG01013970001, GSVIVG01013974001, GSVIVG01013978001, GSVIVG01013980001, GSVIVG01013983001, GSVIVG01013992001, GSVIVG01014005001, GSVIVG01014006001, GSVIVG01014007001, GSVIVG01014022001, GSVIVG01014028001, GSVIVG01014046001, GSVIVG01014048001, GSVIVG01014057001, GSVIVG01014061001, GSVIVG01014062001,
GSVIVG01014064001, GSVIVG01014068001, GSVIVG01014072001, GSVIVG01014074001, GSVIVG01014076001, GSVIVG01014078001, GSVIVG01014083001, GSVIVG01014097001, GSVIVG01014099001, GSVIVG01014102001, GSVIVG01014110001, GSVIVG01014113001, GSVIVG01014120001, GSVIVG01014127001, GSVIVG01014135001, GSVIVG01014158001, GSVIVG01014172001, GSVIVG01014178001, GSVIVG01014181001, GSVIVG01014182001, GSVIVG01014184001, GSVIVG01014186001, GSVIVG01014192001, GSVIVG01014200001, GSVIVG01014201001,
GSVIVG01014206001, GSVIVG01014215001, GSVIVG01014216001, GSVIVG01014219001, GSVIVG01014221001, GSVIVG01014224001, GSVIVG01014229001, GSVIVG01014235001, GSVIVG01014236001, GSVIVG01014240001, GSVIVG01014243001, GSVIVG01014258001, GSVIVG01014262001, GSVIVG01014275001, GSVIVG01014277001, GSVIVG01014284001, GSVIVG01014286001, GSVIVG01014287001, GSVIVG01014291001, GSVIVG01014295001, GSVIVG01014296001, GSVIVG01014302001, GSVIVG01014308001, GSVIVG01014313001, GSVIVG01014327001,
GSVIVG01014341001, GSVIVG01014343001, GSVIVG01014349001, GSVIVG01014368001, GSVIVG01014378001, GSVIVG01014380001, GSVIVG01014382001, GSVIVG01014385001, GSVIVG01014389001, GSVIVG01014395001, GSVIVG01014402001, GSVIVG01014405001, GSVIVG01014408001, GSVIVG01014410001, GSVIVG01014413001, GSVIVG01014414001, GSVIVG01014434001, GSVIVG01014442001, GSVIVG01014444001, GSVIVG01014448001, GSVIVG01014452001, GSVIVG01014454001, GSVIVG01014488001, GSVIVG01014506001, GSVIVG01014534001,
GSVIVG01014535001, GSVIVG01014545001, GSVIVG01014548001, GSVIVG01014551001, GSVIVG01014552001, GSVIVG01014553001, GSVIVG01014572001, GSVIVG01014573001, GSVIVG01014579001, GSVIVG01014580001, GSVIVG01014585001, GSVIVG01014589001, GSVIVG01014604001, GSVIVG01014608001, GSVIVG01014613001, GSVIVG01014629001, GSVIVG01014647001, GSVIVG01014650001, GSVIVG01014656001, GSVIVG01014657001, GSVIVG01014661001, GSVIVG01014662001, GSVIVG01014673001, GSVIVG01014675001, GSVIVG01014680001,
GSVIVG01014693001, GSVIVG01014694001, GSVIVG01014697001, GSVIVG01014701001, GSVIVG01014707001, GSVIVG01014708001, GSVIVG01014709001, GSVIVG01014711001, GSVIVG01014717001, GSVIVG01014725001, GSVIVG01014727001, GSVIVG01014734001, GSVIVG01014736001, GSVIVG01014738001, GSVIVG01014739001, GSVIVG01014742001, GSVIVG01014747001, GSVIVG01014752001, GSVIVG01014753001, GSVIVG01014762001, GSVIVG01014766001, GSVIVG01014782001, GSVIVG01014788001, GSVIVG01014821001, GSVIVG01014825001,
GSVIVG01014829001, GSVIVG01014837001, GSVIVG01014842001, GSVIVG01014844001, GSVIVG01014856001, GSVIVG01014857001, GSVIVG01014862001, GSVIVG01014888001, GSVIVG01014970001, GSVIVG01014990001, GSVIVG01014995001, GSVIVG01014998001, GSVIVG01015009001, GSVIVG01015018001, GSVIVG01015020001, GSVIVG01015021001, GSVIVG01015025001, GSVIVG01015028001, GSVIVG01015046001, GSVIVG01015047001, GSVIVG01015048001, GSVIVG01015053001, GSVIVG01015056001, GSVIVG01015065001, GSVIVG01015067001,
GSVIVG01015089001, GSVIVG01015090001, GSVIVG01015095001, GSVIVG01015096001, GSVIVG01015097001, GSVIVG01015100001, GSVIVG01015102001, GSVIVG01015113001, GSVIVG01015116001, GSVIVG01015125001, GSVIVG01015127001, GSVIVG01015129001, GSVIVG01015138001, GSVIVG01015143001, GSVIVG01015151001, GSVIVG01015158001, GSVIVG01015159001, GSVIVG01015165001, GSVIVG01015169001, GSVIVG01015170001, GSVIVG01015173001, GSVIVG01015174001, GSVIVG01015177001, GSVIVG01015181001, GSVIVG01015194001,
GSVIVG01015201001, GSVIVG01015204001, GSVIVG01015222001, GSVIVG01015223001, GSVIVG01015228001, GSVIVG01015230001, GSVIVG01015232001, GSVIVG01015238001, GSVIVG01015239001, GSVIVG01015248001, GSVIVG01015262001, GSVIVG01015269001, GSVIVG01015274001, GSVIVG01015282001, GSVIVG01015283001, GSVIVG01015287001, GSVIVG01015288001, GSVIVG01015290001, GSVIVG01015292001, GSVIVG01015293001, GSVIVG01015294001, GSVIVG01015298001, GSVIVG01015299001, GSVIVG01015301001, GSVIVG01015302001,
GSVIVG01015304001, GSVIVG01015307001, GSVIVG01015308001, GSVIVG01015317001, GSVIVG01015324001, GSVIVG01015329001, GSVIVG01015336001, GSVIVG01015338001, GSVIVG01015345001, GSVIVG01015347001, GSVIVG01015348001, GSVIVG01015353001, GSVIVG01015355001, GSVIVG01015359001, GSVIVG01015363001, GSVIVG01015376001, GSVIVG01015380001, GSVIVG01015388001, GSVIVG01015389001, GSVIVG01015396001, GSVIVG01015407001, GSVIVG01015415001, GSVIVG01015416001, GSVIVG01015419001, GSVIVG01015424001,
GSVIVG01015426001, GSVIVG01015431001, GSVIVG01015432001, GSVIVG01015438001, GSVIVG01015440001, GSVIVG01015441001, GSVIVG01015448001, GSVIVG01015456001, GSVIVG01015462001, GSVIVG01015479001, GSVIVG01015482001, GSVIVG01015488001, GSVIVG01015499001, GSVIVG01015516001, GSVIVG01015524001, GSVIVG01015531001, GSVIVG01015532001, GSVIVG01015533001, GSVIVG01015542001, GSVIVG01015543001, GSVIVG01015553001, GSVIVG01015556001, GSVIVG01015563001, GSVIVG01015567001, GSVIVG01015571001,
GSVIVG01015572001, GSVIVG01015573001, GSVIVG01015579001, GSVIVG01015580001, GSVIVG01015582001, GSVIVG01015589001, GSVIVG01015594001, GSVIVG01015601001, GSVIVG01015602001, GSVIVG01015603001, GSVIVG01015624001, GSVIVG01015630001, GSVIVG01015652001, GSVIVG01015663001, GSVIVG01015673001, GSVIVG01015676001, GSVIVG01015679001, GSVIVG01015682001, GSVIVG01015717001, GSVIVG01015720001, GSVIVG01015745001, GSVIVG01015754001, GSVIVG01015755001, GSVIVG01015776001, GSVIVG01015779001,
GSVIVG01015781001, GSVIVG01015789001, GSVIVG01015790001, GSVIVG01015793001, GSVIVG01015820001, GSVIVG01015824001, GSVIVG01015842001, GSVIVG01015848001, GSVIVG01015855001, GSVIVG01015864001, GSVIVG01015874001, GSVIVG01015876001, GSVIVG01015879001, GSVIVG01015892001, GSVIVG01015897001, GSVIVG01015903001, GSVIVG01015905001, GSVIVG01015912001, GSVIVG01015930001, GSVIVG01015956001, GSVIVG01015958001, GSVIVG01015966001, GSVIVG01015971001, GSVIVG01015977001, GSVIVG01015989001,
GSVIVG01016019001, GSVIVG01016062001, GSVIVG01016063001, GSVIVG01016069001, GSVIVG01016076001, GSVIVG01016082001, GSVIVG01016097001, GSVIVG01016099001, GSVIVG01016100001, GSVIVG01016111001, GSVIVG01016119001, GSVIVG01016122001, GSVIVG01016128001, GSVIVG01016130001, GSVIVG01016131001, GSVIVG01016135001, GSVIVG01016137001, GSVIVG01016151001, GSVIVG01016157001, GSVIVG01016164001, GSVIVG01016172001, GSVIVG01016183001, GSVIVG01016189001, GSVIVG01016190001, GSVIVG01016191001,
GSVIVG01016193001, GSVIVG01016203001, GSVIVG01016208001, GSVIVG01016209001, GSVIVG01016210001, GSVIVG01016219001, GSVIVG01016234001, GSVIVG01016235001, GSVIVG01016236001, GSVIVG01016247001, GSVIVG01016249001, GSVIVG01016257001, GSVIVG01016259001, GSVIVG01016261001, GSVIVG01016266001, GSVIVG01016267001, GSVIVG01016280001, GSVIVG01016281001, GSVIVG01016284001, GSVIVG01016286001, GSVIVG01016302001, GSVIVG01016304001, GSVIVG01016307001, GSVIVG01016314001, GSVIVG01016330001,
GSVIVG01016345001, GSVIVG01016347001, GSVIVG01016357001, GSVIVG01016372001, GSVIVG01016379001, GSVIVG01016386001, GSVIVG01016388001, GSVIVG01016390001, GSVIVG01016395001, GSVIVG01016399001, GSVIVG01016409001, GSVIVG01016415001, GSVIVG01016434001, GSVIVG01016439001, GSVIVG01016449001, GSVIVG01016456001, GSVIVG01016457001, GSVIVG01016459001, GSVIVG01016461001, GSVIVG01016463001, GSVIVG01016464001, GSVIVG01016467001, GSVIVG01016470001, GSVIVG01016478001, GSVIVG01016493001,
GSVIVG01016494001, GSVIVG01016498001, GSVIVG01016504001, GSVIVG01016510001, GSVIVG01016518001, GSVIVG01016525001, GSVIVG01016528001, GSVIVG01016532001, GSVIVG01016538001, GSVIVG01016540001, GSVIVG01016553001, GSVIVG01016556001, GSVIVG01016564001, GSVIVG01016565001, GSVIVG01016570001, GSVIVG01016574001, GSVIVG01016578001, GSVIVG01016580001, GSVIVG01016581001, GSVIVG01016583001, GSVIVG01016585001, GSVIVG01016596001, GSVIVG01016602001, GSVIVG01016603001, GSVIVG01016617001,
GSVIVG01016621001, GSVIVG01016626001, GSVIVG01016628001, GSVIVG01016645001, GSVIVG01016658001, GSVIVG01016660001, GSVIVG01016666001, GSVIVG01016679001, GSVIVG01016681001, GSVIVG01016682001, GSVIVG01016695001, GSVIVG01016713001, GSVIVG01016715001, GSVIVG01016716001, GSVIVG01016719001, GSVIVG01016720001, GSVIVG01016726001, GSVIVG01016729001, GSVIVG01016740001, GSVIVG01016742001, GSVIVG01016749001, GSVIVG01016751001, GSVIVG01016752001, GSVIVG01016753001, GSVIVG01016762001,
GSVIVG01016764001, GSVIVG01016765001, GSVIVG01016776001, GSVIVG01016781001, GSVIVG01016782001, GSVIVG01016786001, GSVIVG01016800001, GSVIVG01016803001, GSVIVG01016807001, GSVIVG01016813001, GSVIVG01016814001, GSVIVG01016815001, GSVIVG01016816001, GSVIVG01016821001, GSVIVG01016827001, GSVIVG01016834001, GSVIVG01016850001, GSVIVG01016852001, GSVIVG01016856001, GSVIVG01016863001, GSVIVG01016871001, GSVIVG01016874001, GSVIVG01016885001, GSVIVG01016892001, GSVIVG01016893001,
GSVIVG01016894001, GSVIVG01016898001, GSVIVG01016916001, GSVIVG01016926001, GSVIVG01016929001, GSVIVG01016939001, GSVIVG01016951001, GSVIVG01016952001, GSVIVG01016953001, GSVIVG01016954001, GSVIVG01016956001, GSVIVG01016967001, GSVIVG01016969001, GSVIVG01016970001, GSVIVG01016975001, GSVIVG01016979001, GSVIVG01016986001, GSVIVG01016988001, GSVIVG01016991001, GSVIVG01016995001, GSVIVG01016996001, GSVIVG01016997001, GSVIVG01016999001, GSVIVG01017009001, GSVIVG01017011001,
GSVIVG01017021001, GSVIVG01017034001, GSVIVG01017035001, GSVIVG01017041001, GSVIVG01017046001, GSVIVG01017050001, GSVIVG01017053001, GSVIVG01017055001, GSVIVG01017056001, GSVIVG01017058001, GSVIVG01017062001, GSVIVG01017073001, GSVIVG01017075001, GSVIVG01017081001, GSVIVG01017082001, GSVIVG01017086001, GSVIVG01017089001, GSVIVG01017098001, GSVIVG01017115001, GSVIVG01017121001, GSVIVG01017125001, GSVIVG01017129001, GSVIVG01017152001, GSVIVG01017160001, GSVIVG01017172001,
GSVIVG01017173001, GSVIVG01017206001, GSVIVG01017212001, GSVIVG01017215001, GSVIVG01017231001, GSVIVG01017233001, GSVIVG01017239001, GSVIVG01017241001, GSVIVG01017246001, GSVIVG01017274001, GSVIVG01017278001, GSVIVG01017283001, GSVIVG01017284001, GSVIVG01017291001, GSVIVG01017294001, GSVIVG01017301001, GSVIVG01017308001, GSVIVG01017310001, GSVIVG01017313001, GSVIVG01017315001, GSVIVG01017318001, GSVIVG01017324001, GSVIVG01017327001, GSVIVG01017329001, GSVIVG01017330001,
GSVIVG01017331001, GSVIVG01017334001, GSVIVG01017343001, GSVIVG01017345001, GSVIVG01017346001, GSVIVG01017349001, GSVIVG01017363001, GSVIVG01017364001, GSVIVG01017372001, GSVIVG01017376001, GSVIVG01017379001, GSVIVG01017381001, GSVIVG01017431001, GSVIVG01017443001, GSVIVG01017448001, GSVIVG01017465001, GSVIVG01017476001, GSVIVG01017487001, GSVIVG01017518001, GSVIVG01017534001, GSVIVG01017538001, GSVIVG01017543001, GSVIVG01017545001, GSVIVG01017546001, GSVIVG01017565001,
GSVIVG01017566001, GSVIVG01017568001, GSVIVG01017572001, GSVIVG01017573001, GSVIVG01017576001, GSVIVG01017581001, GSVIVG01017582001, GSVIVG01017585001, GSVIVG01017588001, GSVIVG01017593001, GSVIVG01017635001, GSVIVG01017643001, GSVIVG01017647001, GSVIVG01017649001, GSVIVG01017664001, GSVIVG01017677001, GSVIVG01017688001, GSVIVG01017693001, GSVIVG01017694001, GSVIVG01017699001, GSVIVG01017703001, GSVIVG01017708001, GSVIVG01017713001, GSVIVG01017717001, GSVIVG01017718001,
GSVIVG01017722001, GSVIVG01017723001, GSVIVG01017734001, GSVIVG01017736001, GSVIVG01017743001, GSVIVG01017749001, GSVIVG01017750001, GSVIVG01017753001, GSVIVG01017759001, GSVIVG01017767001, GSVIVG01017774001, GSVIVG01017779001, GSVIVG01017780001, GSVIVG01017789001, GSVIVG01017791001, GSVIVG01017795001, GSVIVG01017805001, GSVIVG01017811001, GSVIVG01017816001, GSVIVG01017819001, GSVIVG01017820001, GSVIVG01017824001, GSVIVG01017829001, GSVIVG01017838001, GSVIVG01017841001,
GSVIVG01017842001, GSVIVG01017843001, GSVIVG01017844001, GSVIVG01017847001, GSVIVG01017851001, GSVIVG01017852001, GSVIVG01017855001, GSVIVG01017856001, GSVIVG01017857001, GSVIVG01017858001, GSVIVG01017859001, GSVIVG01017862001, GSVIVG01017869001, GSVIVG01017877001, GSVIVG01017880001, GSVIVG01017883001, GSVIVG01017890001, GSVIVG01017892001, GSVIVG01017905001, GSVIVG01017906001, GSVIVG01017909001, GSVIVG01017915001, GSVIVG01017917001, GSVIVG01017921001, GSVIVG01017923001,
GSVIVG01017926001, GSVIVG01017931001, GSVIVG01017938001, GSVIVG01017942001, GSVIVG01017943001, GSVIVG01017954001, GSVIVG01017956001, GSVIVG01017963001, GSVIVG01017965001, GSVIVG01017968001, GSVIVG01017978001, GSVIVG01017989001, GSVIVG01017990001, GSVIVG01017998001, GSVIVG01017999001, GSVIVG01018012001, GSVIVG01018018001, GSVIVG01018020001, GSVIVG01018021001, GSVIVG01018023001, GSVIVG01018026001, GSVIVG01018029001, GSVIVG01018036001, GSVIVG01018037001, GSVIVG01018038001,
GSVIVG01018042001, GSVIVG01018047001, GSVIVG01018052001, GSVIVG01018054001, GSVIVG01018056001, GSVIVG01018057001, GSVIVG01018070001, GSVIVG01018076001, GSVIVG01018079001, GSVIVG01018083001, GSVIVG01018084001, GSVIVG01018095001, GSVIVG01018101001, GSVIVG01018111001, GSVIVG01018115001, GSVIVG01018116001, GSVIVG01018118001, GSVIVG01018119001, GSVIVG01018123001, GSVIVG01018127001, GSVIVG01018158001, GSVIVG01018161001, GSVIVG01018162001, GSVIVG01018165001, GSVIVG01018166001,
GSVIVG01018180001, GSVIVG01018197001, GSVIVG01018205001, GSVIVG01018206001, GSVIVG01018208001, GSVIVG01018212001, GSVIVG01018214001, GSVIVG01018215001, GSVIVG01018216001, GSVIVG01018225001, GSVIVG01018233001, GSVIVG01018249001, GSVIVG01018251001, GSVIVG01018254001, GSVIVG01018261001, GSVIVG01018262001, GSVIVG01018266001, GSVIVG01018271001, GSVIVG01018272001, GSVIVG01018275001, GSVIVG01018276001, GSVIVG01018278001, GSVIVG01018280001, GSVIVG01018281001, GSVIVG01018290001,
GSVIVG01018292001, GSVIVG01018300001, GSVIVG01018311001, GSVIVG01018316001, GSVIVG01018317001, GSVIVG01018323001, GSVIVG01018325001, GSVIVG01018331001, GSVIVG01018343001, GSVIVG01018347001, GSVIVG01018352001, GSVIVG01018356001, GSVIVG01018361001, GSVIVG01018377001, GSVIVG01018384001, GSVIVG01018395001, GSVIVG01018398001, GSVIVG01018403001, GSVIVG01018447001, GSVIVG01018449001, GSVIVG01018450001, GSVIVG01018452001, GSVIVG01018456001, GSVIVG01018464001, GSVIVG01018471001,
GSVIVG01018476001, GSVIVG01018492001, GSVIVG01018494001, GSVIVG01018496001, GSVIVG01018505001, GSVIVG01018506001, GSVIVG01018512001, GSVIVG01018513001, GSVIVG01018524001, GSVIVG01018536001, GSVIVG01018539001, GSVIVG01018563001, GSVIVG01018564001, GSVIVG01018566001, GSVIVG01018568001, GSVIVG01018574001, GSVIVG01018579001, GSVIVG01018581001, GSVIVG01018596001, GSVIVG01018604001, GSVIVG01018613001, GSVIVG01018616001, GSVIVG01018617001, GSVIVG01018625001, GSVIVG01018629001,
GSVIVG01018664001, GSVIVG01018667001, GSVIVG01018670001, GSVIVG01018689001, GSVIVG01018727001, GSVIVG01018728001, GSVIVG01018732001, GSVIVG01018736001, GSVIVG01018739001, GSVIVG01018740001, GSVIVG01018742001, GSVIVG01018743001, GSVIVG01018744001, GSVIVG01018745001, GSVIVG01018747001, GSVIVG01018749001, GSVIVG01018757001, GSVIVG01018764001, GSVIVG01018767001, GSVIVG01018771001, GSVIVG01018773001, GSVIVG01018778001, GSVIVG01018782001, GSVIVG01018787001, GSVIVG01018796001,
GSVIVG01018801001, GSVIVG01018802001, GSVIVG01018803001, GSVIVG01018814001, GSVIVG01018815001, GSVIVG01018818001, GSVIVG01018823001, GSVIVG01018831001, GSVIVG01018833001, GSVIVG01018835001, GSVIVG01018845001, GSVIVG01018857001, GSVIVG01018860001, GSVIVG01018875001, GSVIVG01018890001, GSVIVG01018900001, GSVIVG01018903001, GSVIVG01018904001, GSVIVG01018908001, GSVIVG01018928001, GSVIVG01018929001, GSVIVG01018930001, GSVIVG01018933001, GSVIVG01018936001, GSVIVG01018940001,
GSVIVG01018942001, GSVIVG01018950001, GSVIVG01018951001, GSVIVG01018953001, GSVIVG01018955001, GSVIVG01018959001, GSVIVG01018970001, GSVIVG01018972001, GSVIVG01018975001, GSVIVG01018979001, GSVIVG01018980001, GSVIVG01018982001, GSVIVG01018984001, GSVIVG01018989001, GSVIVG01018992001, GSVIVG01019004001, GSVIVG01019009001, GSVIVG01019015001, GSVIVG01019031001, GSVIVG01019039001, GSVIVG01019042001, GSVIVG01019043001, GSVIVG01019046001, GSVIVG01019049001, GSVIVG01019058001,
GSVIVG01019059001, GSVIVG01019065001, GSVIVG01019067001, GSVIVG01019068001, GSVIVG01019072001, GSVIVG01019082001, GSVIVG01019097001, GSVIVG01019099001, GSVIVG01019101001, GSVIVG01019105001, GSVIVG01019106001, GSVIVG01019108001, GSVIVG01019113001, GSVIVG01019115001, GSVIVG01019118001, GSVIVG01019132001, GSVIVG01019145001, GSVIVG01019154001, GSVIVG01019159001, GSVIVG01019167001, GSVIVG01019193001, GSVIVG01019196001, GSVIVG01019217001, GSVIVG01019222001, GSVIVG01019227001,
GSVIVG01019239001, GSVIVG01019252001, GSVIVG01019261001, GSVIVG01019262001, GSVIVG01019282001, GSVIVG01019284001, GSVIVG01019294001, GSVIVG01019295001, GSVIVG01019302001, GSVIVG01019306001, GSVIVG01019314001, GSVIVG01019326001, GSVIVG01019355001, GSVIVG01019358001, GSVIVG01019359001, GSVIVG01019371001, GSVIVG01019376001, GSVIVG01019385001, GSVIVG01019388001, GSVIVG01019393001, GSVIVG01019394001, GSVIVG01019397001, GSVIVG01019399001, GSVIVG01019409001, GSVIVG01019411001,
GSVIVG01019429001, GSVIVG01019439001, GSVIVG01019441001, GSVIVG01019448001, GSVIVG01019449001, GSVIVG01019456001, GSVIVG01019457001, GSVIVG01019459001, GSVIVG01019461001, GSVIVG01019464001, GSVIVG01019502001, GSVIVG01019504001, GSVIVG01019506001, GSVIVG01019518001, GSVIVG01019519001, GSVIVG01019525001, GSVIVG01019526001, GSVIVG01019527001, GSVIVG01019530001, GSVIVG01019535001, GSVIVG01019536001, GSVIVG01019547001, GSVIVG01019555001, GSVIVG01019558001, GSVIVG01019566001,
GSVIVG01019589001, GSVIVG01019593001, GSVIVG01019594001, GSVIVG01019595001, GSVIVG01019599001, GSVIVG01019601001, GSVIVG01019602001, GSVIVG01019607001, GSVIVG01019609001, GSVIVG01019611001, GSVIVG01019615001, GSVIVG01019618001, GSVIVG01019619001, GSVIVG01019629001, GSVIVG01019636001, GSVIVG01019645001, GSVIVG01019648001, GSVIVG01019650001, GSVIVG01019653001, GSVIVG01019660001, GSVIVG01019664001, GSVIVG01019666001, GSVIVG01019668001, GSVIVG01019670001, GSVIVG01019680001,
GSVIVG01019683001, GSVIVG01019685001, GSVIVG01019686001, GSVIVG01019707001, GSVIVG01019717001, GSVIVG01019722001, GSVIVG01019725001, GSVIVG01019726001, GSVIVG01019727001, GSVIVG01019729001, GSVIVG01019732001, GSVIVG01019734001, GSVIVG01019736001, GSVIVG01019739001, GSVIVG01019750001, GSVIVG01019753001, GSVIVG01019756001, GSVIVG01019758001, GSVIVG01019759001, GSVIVG01019767001, GSVIVG01019770001, GSVIVG01019772001, GSVIVG01019774001, GSVIVG01019784001, GSVIVG01019789001,
GSVIVG01019800001, GSVIVG01019803001, GSVIVG01019805001, GSVIVG01019818001, GSVIVG01019819001, GSVIVG01019821001, GSVIVG01019827001, GSVIVG01019829001, GSVIVG01019833001, GSVIVG01019834001, GSVIVG01019859001, GSVIVG01019872001, GSVIVG01019874001, GSVIVG01019875001, GSVIVG01019880001, GSVIVG01019883001, GSVIVG01019884001, GSVIVG01019886001, GSVIVG01019890001, GSVIVG01019897001, GSVIVG01019899001, GSVIVG01019900001, GSVIVG01019909001, GSVIVG01019913001, GSVIVG01019915001,
GSVIVG01019918001, GSVIVG01019927001, GSVIVG01019931001, GSVIVG01019932001, GSVIVG01019935001, GSVIVG01019939001, GSVIVG01019941001, GSVIVG01019967001, GSVIVG01019969001, GSVIVG01019980001, GSVIVG01019985001, GSVIVG01020002001, GSVIVG01020011001, GSVIVG01020013001, GSVIVG01020020001, GSVIVG01020033001, GSVIVG01020041001, GSVIVG01020043001, GSVIVG01020052001, GSVIVG01020056001, GSVIVG01020074001, GSVIVG01020084001, GSVIVG01020088001, GSVIVG01020091001, GSVIVG01020095001,
GSVIVG01020114001, GSVIVG01020116001, GSVIVG01020126001, GSVIVG01020136001, GSVIVG01020137001, GSVIVG01020139001, GSVIVG01020146001, GSVIVG01020147001, GSVIVG01020151001, GSVIVG01020157001, GSVIVG01020165001, GSVIVG01020168001, GSVIVG01020172001, GSVIVG01020178001, GSVIVG01020182001, GSVIVG01020185001, GSVIVG01020189001, GSVIVG01020205001, GSVIVG01020213001, GSVIVG01020215001, GSVIVG01020229001, GSVIVG01020236001, GSVIVG01020241001, GSVIVG01020258001, GSVIVG01020267001,
GSVIVG01020269001, GSVIVG01020280001, GSVIVG01020329001, GSVIVG01020362001, GSVIVG01020363001, GSVIVG01020369001, GSVIVG01020380001, GSVIVG01020384001, GSVIVG01020410001, GSVIVG01020411001, GSVIVG01020421001, GSVIVG01020431001, GSVIVG01020432001, GSVIVG01020437001, GSVIVG01020439001, GSVIVG01020450001, GSVIVG01020466001, GSVIVG01020479001, GSVIVG01020495001, GSVIVG01020514001, GSVIVG01020517001, GSVIVG01020522001, GSVIVG01020523001, GSVIVG01020528001, GSVIVG01020532001,
GSVIVG01020535001, GSVIVG01020549001, GSVIVG01020560001, GSVIVG01020561001, GSVIVG01020571001, GSVIVG01020577001, GSVIVG01020579001, GSVIVG01020580001, GSVIVG01020583001, GSVIVG01020584001, GSVIVG01020585001, GSVIVG01020587001, GSVIVG01020588001, GSVIVG01020594001, GSVIVG01020605001, GSVIVG01020609001, GSVIVG01020612001, GSVIVG01020613001, GSVIVG01020614001, GSVIVG01020616001, GSVIVG01020620001, GSVIVG01020649001, GSVIVG01020652001, GSVIVG01020666001, GSVIVG01020672001
